# RNA degradation - Paenibacillus cellulosilyticus
KEGG pathway pcel03018
Organism: Paenibacillus cellulosilyticus (Prokaryotes > Bacteria > Bacilli > Paenibacillus)
Genes are placed on KEGG's reference pathway by orthology. The organism may not use every step.
Class: Genetic Information Processing > Folding, sorting and degradation

Genes:
* HUB94_25595: NUDIX hydrolase [K08311; EC 3.6.1.-]
* eno (HUB94_03750): phosphopyruvate hydratase [K01689; EC 4.2.1.11]
* pnp (HUB94_18505): polyribonucleotide nucleotidyltransferase [K00962; EC 2.7.7.8]
* rnr (HUB94_03820): ribonuclease R [K12573; EC 3.1.13.1]
* HUB94_22140: DEAD/DEAH box helicase [K05592; EC 5.6.2.7]
* HUB94_11125: DEAD/DEAH box helicase [K05592; EC 5.6.2.7]
* HUB94_11270: DEAD/DEAH box helicase [K05592; EC 5.6.2.7]
* recQ (HUB94_19775): DNA helicase RecQ [K03654; EC 5.6.2.4]
* rho (HUB94_03500): transcription termination factor Rho [K03628]
* rny (HUB94_18385): ribonuclease Y [K18682; EC 3.1.-.-]
* HUB94_18465: ribonuclease J [K12574; EC 3.1.-.-]
* HUB94_12385: ribonuclease J [K12574; EC 3.1.-.-]
* pfkA (HUB94_11090): 6-phosphofructokinase [K00850; EC 2.7.1.11]
* dnaK (HUB94_01855): molecular chaperone DnaK [K04043]
* groL (HUB94_23530): chaperonin GroEL [K04077; EC 5.6.1.7]
* groL (HUB94_04155): chaperonin GroEL [K04077; EC 5.6.1.7]
* hfq (HUB94_14645): RNA chaperone Hfq [K03666]
* ppk1 (HUB94_19800): polyphosphate kinase 1 [K00937; EC 2.7.4.1]
